A KEGG organism pathway
Organism: Burkholderia pseudomultivorans (Prokaryotes > Bacteria > Betaproteobacteria > Burkholderia)
Projected from a reference pathway through KEGG orthologs, so not all of it need apply to this organism.

## Reaction sequence 1 (genes listed for only part of it)
Step 1: D-Glucose 1-phosphate => ADP-glucose. Reaction R00948. No gene is listed for this step.
Step 2: ADP-glucose => Amylose. Reaction R02421. No gene is listed for this step.
Step 3: Amylose <=> Starch (R02110, EC 2.4.1.18). Catalysed by 1,4-alpha-glucan branching enzyme: WS57_15685.
Step 4: Starch => Maltodextrin. Starch + n H2O <=> (n+1) Maltodextrin (R11261, EC 3.2.1.68). Catalysed by isoamylase: WS57_15680.
Step 5: Maltodextrin <=> 1-alpha-D-[(1->4)-alpha-D-Glucosyl](n-1)-alpha-D-glucopyranoside (R01824, EC 5.4.99.15). Catalysed by (1->4)-alpha-D-glucan 1-alpha-D-glucosylmutase: WS57_15665.
Step 6: 1-alpha-D-[(1->4)-alpha-D-Glucosyl](n-1)-alpha-D-glucopyranoside => alpha,alpha-Trehalose. 1-alpha-D-[(1->4)-alpha-D-Glucosyl](n-1)-alpha-D-glucopyranoside + H2O <=> alpha,alpha-Trehalose + Maltodextrin (R11256, EC 3.2.1.141). Catalysed by maltooligosyltrehalose trehalohydrolase: WS57_15675.

## Further reactions
D-Glucose 1-phosphate => UDP-glucose. UTP + D-Glucose 1-phosphate <=> Diphosphate + UDP-glucose (R00289, EC 2.7.7.9). Catalysed by UTP--glucose-1-phosphate uridylyltransferase: WS57_08735, WS57_16345, WS57_25430.
Starch => D-Glucose 1-phosphate. Starch + Orthophosphate <=> Amylose + D-Glucose 1-phosphate (R02111, EC 2.4.1.1). Catalysed by 4-alpha-glucanotransferase: WS57_15670.
D-Glucose 1-phosphate <=> D-Glucose 6-phosphate (R08639, EC 5.4.2.2). Catalysed by phosphomannomutase / phosphoglucomutase: WS57_16390, WS57_21875.
D-Glucose => D-Glucose 6-phosphate. ATP + D-Glucose <=> ADP + D-Glucose 6-phosphate (R00299, EC 2.7.1.2). Catalysed by glucokinase: WS57_22325.
alpha,alpha-Trehalose => D-Glucose. alpha,alpha-Trehalose + H2O <=> 2 D-Glucose (R00010, EC 3.2.1.28). Catalysed by alpha,alpha-trehalase: treA (WS57_03875).
D-Glucose 6-phosphate <=> D-Fructose 6-phosphate (R00771, EC 5.3.1.9). Catalysed by glucose-6-phosphate isomerase: WS57_27920.
UDP-glucose + D-Glucose 6-phosphate => alpha,alpha'-Trehalose 6-phosphate. UDP-glucose + alpha-D-Glucose 6-phosphate <=> UDP + alpha,alpha'-Trehalose 6-phosphate (R02737, EC 2.4.1.15). Catalysed by trehalose 6-phosphate synthase: WS57_06245, WS57_23375, WS57_30705.
alpha,alpha'-Trehalose 6-phosphate => alpha,alpha-Trehalose. alpha,alpha'-Trehalose 6-phosphate + H2O <=> alpha,alpha-Trehalose + Orthophosphate (R02778, EC 3.1.3.12). Catalysed by trehalose 6-phosphate phosphatase: WS57_23370.
alpha-Maltose 1-phosphate => Amylose. alpha-Maltose 1-phosphate + Amylose(n) <=> Orthophosphate + Amylose(n+2) (R09994, EC 2.4.99.16). Catalysed by starch synthase (maltosyl-transferring): WS57_15695.
Cellobiose => D-Glucose. Cellobiose + H2O <=> 2 D-Glucose (R00306, EC 3.2.1.21). Catalysed by beta-glucosidase: WS57_07420, WS57_30810.
Cellodextrin => Cellobiose + D-Glucose. Cellodextrin + (n-2) H2O <=> (n-2) D-Glucose + Cellobiose (R02887, EC 3.2.1.21). Catalysed by beta-glucosidase: WS57_07420, WS57_30810.
Starch <=> Dextrin + Maltose (R02112, EC 3.2.1.1). Catalysed by maltose alpha-D-glucosyltransferase / alpha-amylase: WS57_15690.
Maltose => D-Glucose. Maltose + H2O <=> 2 D-Glucose (R00028, EC 3.2.1.20). Catalysed by alpha-glucosidase: WS57_07590.
Maltose <=> alpha,alpha-Trehalose (R01557, EC 5.4.99.16). Catalysed by maltose alpha-D-glucosyltransferase / alpha-amylase: WS57_15690.
Maltose => D-Glucose + Amylose. Amylose + n D-Glucose <=> n Maltose (R05196, EC 2.4.1.25). Catalysed by 4-alpha-glucanotransferase: WS57_15670.
Maltodextrin => Maltose. Maltodextrin + H2O <=> Maltose (R11262, EC 3.2.1.1). Catalysed by maltose alpha-D-glucosyltransferase / alpha-amylase: WS57_15690.
Sucrose => D-Glucose + D-Fructose. Sucrose + H2O <=> D-Fructose + D-Glucose (R00801, EC 3.2.1.20). Catalysed by alpha-glucosidase: WS57_07590.
D-Fructose => D-Fructose 6-phosphate. ATP + D-Fructose <=> ADP + D-Fructose 6-phosphate (R00760, EC 2.7.1.4). Catalysed by fructokinase: WS57_31765, WS57_33670.
UDP-glucose => Cellulose. UDP-glucose + Cellulose <=> UDP + Cellulose (R02889, EC 2.4.1.12). Catalysed by cellulose synthase (UDP-forming): WS57_16370, WS57_25215.
beta-D-Glucoside => D-Glucose. beta-D-Glucoside + H2O <=> D-Glucose + ROH (R03527, EC 3.2.1.21). Catalysed by beta-glucosidase: WS57_07420, WS57_30810.

Name of this pathway: Starch and sucrose metabolism - Burkholderia pseudomultivorans
KEGG pathway bpsl00500
Class: Metabolism > Carbohydrate metabolism
